EMBL GEMs Tistlia consotensis USBA 355: Butanoate metabolism
Organism: Tistlia consotensis USBA 355
4 reactions and 4 genes.
The model file names no subsystems; reactions are grouped by the subsystem or pathway that their identifiers have in BiGG, VMH, KEGG or MetaCyc, so a group may be only a fragment of its pathway.

1. 4-hydroxybutanoyl-CoA dehydratase (4HBCOAH)
   4-Hydroxybutanoyl-CoA → H2O + Vinylacetyl-CoA  (cytosol)
   Genes: WP_085121704.1

2. Acetoin dehydrogenase (ACTD), EC 1.1.1.303
   NAD+ + R Acetoin → H+ + NADH + Diacetyl  (cytosol)
   Genes: WP_085125299.1

3. Acetoin dehydrogenase (ACTDa)
   NADP+ + R Acetoin → H+ + NADPH + Diacetyl  (cytosol)
   Genes: WP_085125299.1

4. HCO3 equilibration reaction (HCO3E), EC 4.2.1.1
   CO2 + H2O ⇌ H+ + Bicarbonate  (cytosol)
   Genes: WP_085124803.1 or WP_085126927.1 (can also be spontaneous)

Genes: WP_085121704.1, WP_085125299.1, WP_085124803.1, WP_085126927.1